Oxidative Phosphorylation in Planomicrobium flavidum S5 TSA 19
Subsystem of EMBL GEMs Planomicrobium flavidum S5 TSA 19, a genome-scale metabolic model of Planomicrobium flavidum S5 TSA 19. It holds 8 reactions and 10 genes.
The model file names no subsystems; reactions are grouped by the subsystem or pathway that their identifiers have in BiGG, VMH, KEGG or MetaCyc, so a group may be only a fragment of its pathway.

1. Calcium transport via ABC system, EC 3.6.3.8
   ATP [cytosol] + H2O [cytosol] + Calcium [extracellular space] => ADP [cytosol] + Calcium [cytosol] + H+ [cytosol] + Phosphate [cytosol]

2. NADPH Quinone Reductase (Ubiquinone-8)
   H+ + NADPH + Ubiquinone-8 => NADP+ + Ubiquinol-8  (cytosol)
   Genes: WP_088007344.1

3. Nitrate reductase (Ubiquinol-8)
   2 H+ [cytosol] + Nitrate [cytosol] + Ubiquinol-8 [cytosol] => H2O [cytosol] + Nitrite [cytosol] + Ubiquinone-8 [cytosol] + 2 H+ [extracellular space]
   Genes: WP_088006798.1 and WP_088006799.1 and WP_088006800.1 and WP_088006824.1

4. QRr
   H+ + NADPH + Ubiquinone => NADP+ + Ubiquinol  (cytosol)
   Genes: WP_088006049.1

5. Thioredoxin reductase (NADPH), EC 1.8.1.9
   H+ + NADPH + Oxidized thioredoxin => NADP+ + Reduced thioredoxin  (cytosol)
   Genes: WP_088006487.1 or WP_088007391.1 or WP_088007507.1

6. NADH dehydrogenase (menaquinone-8 & 0 protons)
   H+ + Menaquinone 8 + NADH => Menaquinol 8 + NAD+  (cytosol)
   Genes: WP_088009164.1

7. Nitrate reductase (Menaquinol-8)
   2 H+ [cytosol] + Menaquinol 8 [cytosol] + Nitrate [cytosol] => H2O [cytosol] + Menaquinone 8 [cytosol] + Nitrite [cytosol] + 2 H+ [extracellular space]
   Genes: WP_088006798.1 and WP_088006799.1 and WP_088006800.1 and WP_088006824.1

8. NADPH Quinone Reductase (Menaquinone-8)
   H+ + Menaquinone 8 + NADPH => Menaquinol 8 + NADP+  (cytosol)
   Genes: WP_088009164.1